Regulon: Vradi07g28790 targets
Species: Vigna radiata
Database: PlantRegMap
Method: promoter motif matches that lie in conserved elements or pass the FunTFBS conservation filter

Targets with a functional binding site (FunTFBS) (12):
Vradi05g20270, Vradi02g01610, Vradi07g03620, Vradi0198s00130, Vradi01g14170, Vradi05g20280, Vradi10g06170, Vradi03g01300, Vradi09g05130, Vradi09g07000, Vradi10g03390, Vradi07g07320

Targets with a motif in a conserved element (167):
Vradi03g06740, Vradi01g10390, Vradi07g02510, Vradi07g15130, Vradi05g08940, Vradi0129s00200, Vradi02g13280, Vradi01g13470, Vradi09g02480, Vradi07g04420, Vradi10g05200, Vradi02g02830, Vradi11g09020, Vradi02g03640, Vradi08g04740, Vradi04g09890, Vradi05g03760, Vradi0134s00310, Vradi08g02860, Vradi09g00950, Vradi11g13050, Vradi04g05890, Vradi05g19350, Vradi07g15890, Vradi07g10700,
Vradi06g03580, Vradi01g04560, Vradi03g02180, Vradi0083s01250, Vradi09g03470, Vradi05g09190, Vradi06g16700, Vradi02g07100, Vradi05g13530, Vradi07g11920, Vradi0111s00330, Vradi11g03130, Vradi0179s00350, Vradi02g14060, Vradi0153s00380, Vradi0207s00060, Vradi0208s00020, Vradi02g00230, Vradi07g07790, Vradi09g02470, Vradi06g05720, Vradi0337s00010, Vradi0473s00050, Vradi11g06500, Vradi0363s00060,
Vradi07g31290, Vradi05g11180, Vradi0111s00140, Vradi05g01200, Vradi02g13910, Vradi05g13320, Vradi02g12100, Vradi01g07120, Vradi09g00040, Vradi06g01710, Vradi0349s00140, Vradi02g12120, Vradi03g08700, Vradi02g09260, Vradi06g14390, Vradi0023s00660, Vradi06g06180, Vradi08g01830, Vradi06g03780, Vradi06g15120, Vradi05g16390, Vradi10g12510, Vradi01g04100, Vradi02g01110, Vradi0108s00040,
Vradi06g00470, Vradi02g05850, Vradi02g07940, Vradi05g14180, Vradi02g05590, Vradi04g03140, Vradi0171s00170, Vradi10g05540, Vradi0349s00150, Vradi03g01230, Vradi01g05330, Vradi06g05840, Vradi0083s00720, Vradi02g10680, Vradi05g22960, Vradi06g15880, Vradi05g18270, Vradi07g23010, Vradi07g16480, Vradi03g06750, Vradi02g05630, Vradi04g03590, Vradi04g01640, Vradi05g03040, Vradi08g04420,
Vradi06g00220, Vradi0380s00180, Vradi0122s00070, Vradi07g09400, Vradi04g11500, Vradi0364s00090, Vradi11g01110, Vradi01g01050, Vradi0007s01760, Vradi0161s00110, Vradi0273s00220, Vradi0216s00070, Vradi06g04300, Vradi02g02360, Vradi03g01800, Vradi02g04410, Vradi06g01630, Vradi02g03690, Vradi02g11060, Vradi05g04800, Vradi04g08170, Vradi06g03250, Vradi05g17830, Vradi11g03430, Vradi02g10480,
Vradi08g16870, Vradi09g05650, Vradi07g18800, Vradi05g20810, Vradi05g13400, Vradi0338s00070, Vradi10g03400, Vradi01g11180, Vradi08g23270, Vradi05g00540, Vradi05g09250, Vradi0007s02160, Vradi05g20400, Vradi02g03190, Vradi11g01540, Vradi01g08720, Vradi05g20910, Vradi02g10180, Vradi05g08660, Vradi09g09790, Vradi03g09200, Vradi0158s00140, Vradi08g09380, Vradi02g06350, Vradi09g02390,
Vradi04g06850, Vradi02g06120, Vradi03g04600, Vradi0380s00060, Vradi0158s00440, Vradi06g05890, Vradi11g01090, Vradi04g06320, Vradi06g03720, Vradi11g01700, Vradi0167s00210, Vradi05g20920, Vradi04g05450, Vradi10g12790, Vradi01g03650, Vradi0332s00030, Vradi0337s00030
